Organism: Anaerobium acetethylicum. Proteins placed by automatic annotation (unreviewed entries).

Sub-pathway: D-glyceraldehyde 3-phosphate and glycerone phosphate from D-glucose
Step 2 of 4: glucose-6-phosphate isomerase (EC 5.3.1.9). Genes: pgi (SAMN05421730_1004120, A0A1D3TRJ4), pgi (SAMN05421730_10539, A0A1D3TYV9)
  alpha-D-glucose 6-phosphate = beta-D-fructose 6-phosphate [RHEA:11816]
Step 3 of 4: diphosphate--fructose-6-phosphate 1-phosphotransferase (EC 2.7.1.90). Genes: pfp (SAMN05421730_100239, A0A1D3TQ11), pfp (SAMN05421730_101135, A0A1D3TU06), pfp (SAMN05421730_102039, A0A1D3TW31), pfp (SAMN05421730_103426, A0A1D3TXV0)
  beta-D-fructose 6-phosphate + diphosphate = beta-D-fructose 1,6-bisphosphate + phosphate + H(+) [RHEA:13613]
Step 3 of 4: 6-phosphofructokinase (EC 2.7.1.11). Genes: pfkA (SAMN05421730_100633, A0A1D3TSC3), pfkA (SAMN05421730_103531, A0A1D3TXV4)
  beta-D-fructose 6-phosphate + ATP = beta-D-fructose 1,6-bisphosphate + ADP + H(+) [RHEA:16109]

Sub-pathway: D-glyceraldehyde 3-phosphate from glycerone phosphate
Step 1 of 1: triose-phosphate isomerase (EC 5.3.1.1). Genes: tpiA (SAMN05421730_1001390, A0A1D3TP86), SAMN05421730_101134 (A0A1D3TU12), SAMN05421730_101435 (A0A1D3TUT2), SAMN05421730_102914 (A0A1D3TX75)
  D-glyceraldehyde 3-phosphate = dihydroxyacetone phosphate [RHEA:18585]

Sub-pathway: pyruvate from D-glyceraldehyde 3-phosphate
Step 2 of 5: phosphoglycerate kinase (EC 2.7.2.3). Genes: pgk (SAMN05421730_1001391, A0A1D3TPD1)
  (2R)-3-phosphoglycerate + ATP = (2R)-3-phospho-glyceroyl phosphate + ADP [RHEA:14801]
Step 3 of 5: phosphoglycerate mutase (2,3-diphosphoglycerate-dependent) (EC 5.4.2.11); phosphoglycerate mutase (2,3-diphosphoglycerate-independent) (EC 5.4.2.12). Genes: gpmI (SAMN05421730_1001389, A0A1D3TPC3)
  (2R)-2-phosphoglycerate = (2R)-3-phosphoglycerate [RHEA:15901]
Step 4 of 5: phosphopyruvate hydratase (EC 4.2.1.11). Genes: eno (SAMN05421730_1001503, A0A1D3TPM8)
  (2R)-2-phosphoglycerate = phosphoenolpyruvate + H2O [RHEA:10164]
Step 5 of 5: pyruvate kinase (EC 2.7.1.40). Genes: SAMN05421730_1001611 (A0A1D3TPT1), SAMN05421730_1004153 (A0A1D3TRL9)
  pyruvate + ATP = phosphoenolpyruvate + ADP + H(+) [RHEA:18157]

Not placed at a step:
Other members. Genes: SAMN05421730_100449 (A0A1D3TRC2)

Pathway: glycolysis (carbohydrate degradation) in Anaerobium acetethylicum.
